Pathway: One carbon pool by folate - Achromobacter deleyi
KEGG pathway ady00670
Organism: Achromobacter deleyi (Prokaryotes > Bacteria > Betaproteobacteria > Achromobacter)
Genes are placed on KEGG's reference pathway by orthology. The organism may not use every step.
Class: Metabolism > Metabolism of cofactors and vitamins

C1-unit interconversion, prokaryotes (module M00140, partly present):
Step 1: Tetrahydrofolate <=> 5,10-Methylenetetrahydrofolate. 5,10-Methylenetetrahydrofolate + Glycine + H2O <=> Tetrahydrofolate + L-Serine (R00945, EC 2.1.2.1). Catalysed by glycine hydroxymethyltransferase: HLG70_18735, HLG70_24995.
Step 2: 5,10-Methylenetetrahydrofolate <=> 5,10-Methenyltetrahydrofolate. 5,10-Methylenetetrahydrofolate + NADP+ <=> 5,10-Methenyltetrahydrofolate + NADPH (R01220, EC 1.5.1.5). Catalysed by methylenetetrahydrofolate dehydrogenase (NADP+) / methenyltetrahydrofolate cyclohydrolase: folD (HLG70_10450).
Step 3: 5,10-Methenyltetrahydrofolate <=> 10-Formyltetrahydrofolate. 5,10-Methenyltetrahydrofolate + H2O <=> 10-Formyltetrahydrofolate + H+ (R01655, EC 3.5.4.9). Catalysed by methylenetetrahydrofolate dehydrogenase (NADP+) / methenyltetrahydrofolate cyclohydrolase: folD.
Step 4: 10-Formyltetrahydrofolate <=> Tetrahydrofolate. Reaction R00943. No gene is listed for this step.

Further reactions:
  5-Methyltetrahydrofolate <=> Tetrahydrofolate. 5-Methyltetrahydrofolate + L-Homocysteine <=> Tetrahydrofolate + L-Methionine (R00946, EC 2.1.1.13). Catalysed by 5-methyltetrahydrofolate--homocysteine methyltransferase: metH (HLG70_19420).
  Tetrahydrofolate <=> 5,10-Methylenetetrahydrofolate. [Protein]-S8-aminomethyldihydrolipoyllysine + Tetrahydrofolate <=> Dihydrolipoylprotein + 5,10-Methylenetetrahydrofolate + Ammonia (R04125, EC 2.1.2.10). Catalysed by glycine cleavage system T protein (aminomethyltransferase): gcvT (HLG70_25770).
  5,10-Methylenetetrahydrofolate <=> Dihydrofolate. dUMP + 5,10-Methylenetetrahydrofolate <=> Dihydrofolate + dTMP (R02101, EC 2.1.1.45). Catalysed by thymidylate synthase: HLG70_25850.
  Dihydrofolate <=> Tetrahydrofolate. Tetrahydrofolate + NAD+ <=> Dihydrofolate + NADH + H+ (R00936, EC 1.5.1.3). Catalysed by dihydrofolate reductase: HLG70_25840.
  Dihydrofolate <=> Tetrahydrofolate. Tetrahydrofolate + NADP+ <=> Dihydrofolate + NADPH + H+ (R00939, EC 1.5.1.3). Catalysed by dihydrofolate reductase: HLG70_25840.
  5,10-Methylenetetrahydrofolate => 5-Methyltetrahydrofolate. 5-Methyltetrahydrofolate + NAD+ <=> 5,10-Methylenetetrahydrofolate + NADH + H+ (R07168, EC 1.5.1.54). Catalysed by methylenetetrahydrofolate reductase (NADH): metF (HLG70_22850).
  5,10-Methenyltetrahydrofolate => Folinic acid. Folinic acid <=> 5,10-Methenyltetrahydrofolate + H2O (R02300, EC 2.1.2.10). Catalysed by glycine cleavage system T protein (aminomethyltransferase): gcvT.
  Folinic acid => 5,10-Methenyltetrahydrofolate. ATP + Folinic acid + H+ <=> ADP + Orthophosphate + 5,10-Methenyltetrahydrofolate (R02301, EC 6.3.3.2). Catalysed by 5-formyltetrahydrofolate cyclo-ligase: HLG70_22880.
  5,10-Methenyltetrahydrofolate => Tetrahydrofolate. 5'-Phosphoribosylglycinamide + 5,10-Methenyltetrahydrofolate + H2O <=> 5'-Phosphoribosyl-N-formylglycinamide + Tetrahydrofolate (R04326, EC 2.1.2.2). Catalysed by phosphoribosylglycinamide formyltransferase 1: HLG70_03510.
  10-Formyltetrahydrofolate => Tetrahydrofolate. 10-Formyltetrahydrofolate + H2O <=> Formate + Tetrahydrofolate (R00944, EC 3.5.1.10). Catalysed by formyltetrahydrofolate deformylase: purU (HLG70_17245).
  10-Formyltetrahydrofolate => Tetrahydrofolate. L-Methionyl-tRNA + 10-Formyltetrahydrofolate <=> Tetrahydrofolate + N-Formylmethionyl-tRNA (R03940, EC 2.1.2.9). Catalysed by methionyl-tRNA formyltransferase: fmt (HLG70_23390).
  10-Formyltetrahydrofolate <=> Tetrahydrofolate. 10-Formyltetrahydrofolate + 5'-Phosphoribosylglycinamide <=> Tetrahydrofolate + 5'-Phosphoribosyl-N-formylglycinamide (R04325, EC 2.1.2.2). Catalysed by phosphoribosylglycinamide formyltransferase 1: HLG70_03510.
  10-Formyltetrahydrofolate <=> Tetrahydrofolate. 10-Formyltetrahydrofolate + 1-(5'-Phosphoribosyl)-5-amino-4-imidazolecarboxamide <=> Tetrahydrofolate + 1-(5'-Phosphoribosyl)-5-formamido-4-imidazolecarboxamide (R04560, EC 2.1.2.3). Catalysed by phosphoribosylaminoimidazolecarboxamide formyltransferase / IMP cyclohydrolase: purH (HLG70_16930).
  Folate => Tetrahydrofolate. Tetrahydrofolate + 2 NAD+ <=> Folate + 2 NADH + 2 H+ (R00937, EC 1.5.1.3). Catalysed by dihydrofolate reductase: HLG70_25840.
  Folate => Tetrahydrofolate. Tetrahydrofolate + 2 NADP+ <=> Folate + 2 NADPH + 2 H+ (R00940, EC 1.5.1.3). Catalysed by dihydrofolate reductase: HLG70_25840.
  Folate <=> Dihydrofolate. Dihydrofolate + NAD+ <=> Folate + NADH + H+ (R02235, EC 1.5.1.3). Catalysed by dihydrofolate reductase: HLG70_25840.
  Folate <=> Dihydrofolate. Dihydrofolate + NADP+ <=> Folate + NADPH + H+ (R02236, EC 1.5.1.3). Catalysed by dihydrofolate reductase: HLG70_25840.

Modules complete in this genome:
  Glycine cleavage system (M00621)
